D-ribose degradation in Enterococcus rotai

Class: Carbohydrate metabolism. Proteins placed by automatic annotation (unreviewed entries).

Member: deoxyribokinase (EC 2.7.1.229). Genes: deoK (ATZ35_00690, A0A0U2MZV8)
  2-deoxy-D-ribose + ATP = 2-deoxy-D-ribose 5-phosphate + ADP + H(+) [RHEA:30871]
